Organism: Oryza alta
Source: MapMan bin assignment (PLAZA 5.0)

Genes assigned to this bin (2):
- GWHGAZTO058823
- GWHGAZTO006496

MapMan bin: Cell cycle organisation > mitosis and meiosis > chromatin condensation > condensin I/II complex > component CAP-E2/SMC2
Identifier: 13.3.1.1.2
Parent bin: Cell cycle organisation > mitosis and meiosis > chromatin condensation > condensin I/II complex
